Medtr3g102100 targets
Medicago truncatula, PlantRegMap

Method: promoter motif matches that lie in conserved elements or pass the FunTFBS conservation filter

Targets with a functional binding site (FunTFBS) (165):
Medtr0036s0240, Medtr0053s0020, Medtr0182s0050, Medtr0568s0010, Medtr1g012470, Medtr1g015740, Medtr1g020080, Medtr1g029010, Medtr1g032620, Medtr1g033090, Medtr1g033100, Medtr1g045430, Medtr1g046190, Medtr1g058260, Medtr1g069460, Medtr1g070370, Medtr1g072650, Medtr1g074030, Medtr1g074250, Medtr1g081570, Medtr1g082320, Medtr1g085350, Medtr1g089940, Medtr1g093920, Medtr1g095165,
Medtr1g096920, Medtr1g097140, Medtr1g101985, Medtr1g110820, Medtr1g114460, Medtr1g115430, Medtr1g115950, Medtr1g116310, Medtr1g117010, Medtr1g492710, Medtr2g016140, Medtr2g021070, Medtr2g022230, Medtr2g024330, Medtr2g025790, Medtr2g032880, Medtr2g037290, Medtr2g039645, Medtr2g040260, Medtr2g041340, Medtr2g075600, Medtr2g079630, Medtr2g083440, Medtr2g088020, Medtr2g094060,
Medtr2g095130, Medtr2g097780, Medtr2g103600, Medtr2g450080, Medtr3g008800, Medtr3g013430, Medtr3g031220, Medtr3g032660, Medtr3g052850, Medtr3g054330, Medtr3g062600, Medtr3g068200, Medtr3g069070, Medtr3g070410, Medtr3g073990, Medtr3g079480, Medtr3g082440, Medtr3g089170, Medtr3g100480, Medtr3g106900, Medtr3g107380, Medtr3g107520, Medtr4g006520, Medtr4g007880, Medtr4g014250,
Medtr4g024590, Medtr4g028130, Medtr4g035980, Medtr4g049390, Medtr4g061700, Medtr4g074890, Medtr4g075790, Medtr4g079510, Medtr4g083100, Medtr4g083390, Medtr4g087490, Medtr4g094718, Medtr4g097280, Medtr4g097540, Medtr4g101860, Medtr4g107200, Medtr4g107390, Medtr4g107920, Medtr4g114570, Medtr4g119250, Medtr4g119810, Medtr4g122920, Medtr4g125990, Medtr4g127890, Medtr4g128590,
Medtr5g006190, Medtr5g021680, Medtr5g022420, Medtr5g033390, Medtr5g040980, Medtr5g041305, Medtr5g048840, Medtr5g048860, Medtr5g060460, Medtr5g064640, Medtr5g065843, Medtr5g066250, Medtr5g077510, Medtr5g078400, Medtr6g013230, Medtr6g033515, Medtr6g034145, Medtr6g043090, Medtr6g044390, Medtr6g071330, Medtr6g083080, Medtr6g086640, Medtr7g010545, Medtr7g010890, Medtr7g011345,
Medtr7g021640, Medtr7g034095, Medtr7g052370, Medtr7g056003, Medtr7g060270, Medtr7g069420, Medtr7g073480, Medtr7g089860, Medtr7g092460, Medtr7g097060, Medtr7g098650, Medtr7g105010, Medtr7g105820, Medtr7g106150, Medtr7g111180, Medtr7g116570, Medtr7g407070, Medtr8g015290, Medtr8g027040, Medtr8g027525, Medtr8g027805, Medtr8g028815, Medtr8g030920, Medtr8g071815, Medtr8g074880,
Medtr8g076990, Medtr8g077430, Medtr8g077440, Medtr8g078850, Medtr8g086360, Medtr8g091370, Medtr8g091470, Medtr8g093620, Medtr8g099510, Medtr8g099515, Medtr8g100135, Medtr8g102610, Medtr8g104110, Medtr8g461480, Medtr8g469020

Targets with a motif in a conserved element (377):
Medtr4g065007 Medtr1g031140 Medtr8g103227 Medtr5g040940 Medtr7g072330 Medtr7g451410 Medtr8g014330 Medtr3g051110 Medtr2g030540 Medtr5g059080 Medtr3g074730 Medtr3g080640 Medtr7g011440 Medtr2g072100 Medtr4g113340 Medtr2g009290 Medtr6g043850 Medtr1g111180 Medtr3g462970 Medtr7g055950 Medtr3g106710 Medtr8g479380 Medtr0003s0090 Medtr4g074640 Medtr7g094360
Medtr4g031230 Medtr4g114785 Medtr2g070390 Medtr0082s0080 Medtr4g085890 Medtr5g011580 Medtr1g102590 Medtr1g055435 Medtr4g047905 Medtr8g059750 Medtr5g081950 Medtr0021s0200 Medtr2g084630 Medtr5g011520 Medtr4g125000 Medtr3g077120 Medtr8g058780 Medtr7g498250 Medtr7g027890 Medtr5g040710 Medtr3g090090 Medtr4g023670 Medtr1g081230 Medtr6g033000 Medtr3g024510
Medtr3g096640 Medtr5g074510 Medtr5g083490 Medtr8g072600 Medtr8g063300 Medtr1g015010 Medtr6g445440 Medtr3g099490 Medtr4g125820 Medtr1g061170 Medtr5g098420 Medtr4g121475 Medtr8g102050 Medtr3g098560 Medtr8g073110 Medtr2g021640 Medtr5g044260 Medtr0027s0140 Medtr5g078360 Medtr8g061260 Medtr2g088820 Medtr1g007860 Medtr2g084285 Medtr5g017420 Medtr7g029025
Medtr1g033960 Medtr5g087660 Medtr7g022420 Medtr8g101710 Medtr6g015183 Medtr5g093000 Medtr3g029750 Medtr6g071313 Medtr7g023750 Medtr4g064983 Medtr1g085930 Medtr8g090210 Medtr3g063940 Medtr2g023120 Medtr8g016510 Medtr6g007713 Medtr3g465420 Medtr2g097650 Medtr4g125410 Medtr4g122770 Medtr7g069290 Medtr5g075800 Medtr4g061590 Medtr7g096690 Medtr6g032885
Medtr2g016160 Medtr6g079650 Medtr4g131670 Medtr2g032150 Medtr3g095060 Medtr3g019390 Medtr3g080120 Medtr1g095360 Medtr5g095235 Medtr4g088520 Medtr8g088890 Medtr3g079925 Medtr4g120400 Medtr8g024400 Medtr7g445860 Medtr3g434780 Medtr5g077270 Medtr8g086820 Medtr4g015110 Medtr4g121470 Medtr6g032895 Medtr6g053110 Medtr7g072300 Medtr3g031670 Medtr4g053880
Medtr0055s0130 Medtr2g028350 Medtr3g092330 Medtr2g014510 Medtr4g116370 Medtr3g034085 Medtr2g055030 Medtr7g077890 Medtr1g037580 Medtr3g014000 Medtr8g098940 Medtr8g055920 Medtr8g033430 Medtr3g006740 Medtr0535s0060 Medtr2g078950 Medtr0002s0360 Medtr8g067090 Medtr2g087160 Medtr2g082665 Medtr1g019550 Medtr5g025410 Medtr3g101370 Medtr3g078420 Medtr4g113335
Medtr4g105080 Medtr7g087250 Medtr1g096970 Medtr8g023490 Medtr1g066870 Medtr4g020730 Medtr5g082070 Medtr6g074090 Medtr7g088510 Medtr5g087635 Medtr2g077970 Medtr3g089075 Medtr3g085830 Medtr3g097280 Medtr1g108330 Medtr5g075110 Medtr6g038630 Medtr7g406760 Medtr5g008690 Medtr4g116770 Medtr4g094355 Medtr4g088025 Medtr8g106720 Medtr5g058810 Medtr2g034290
Medtr4g078220 Medtr6g463330 Medtr6g081030 Medtr2g449880 Medtr2g026725 Medtr7g100820 Medtr3g109870 Medtr4g048210 Medtr2g029340 Medtr7g055873 Medtr1g056800 Medtr4g132950 Medtr5g082950 Medtr7g069270 Medtr7g084805 Medtr6g007650 Medtr1g102580 Medtr5g061700 Medtr7g015190 Medtr2g090905 Medtr5g012900 Medtr8g046180 Medtr2g023110 Medtr7g099830 Medtr0021s0190
Medtr1g077160 Medtr2g083615 Medtr1g017340 Medtr0082s0170 Medtr2g044600 Medtr6g472100 Medtr3g461520 Medtr3g115900 Medtr7g085500 Medtr1g113960 Medtr8g076070 Medtr3g464650 Medtr1g067150 Medtr3g079670 Medtr4g112310 Medtr7g051470 Medtr3g116250 Medtr7g063500 Medtr5g089820 Medtr2g063460 Medtr7g117595 Medtr2g023890 Medtr4g078770 Medtr7g056137 Medtr5g025390
Medtr5g045135 Medtr5g011780 Medtr7g446190 Medtr1g041515 Medtr7g406770 Medtr4g132790 Medtr1g088375 Medtr6g086380 Medtr4g075230 Medtr2g010410 Medtr7g114960 Medtr1g085150 Medtr3g070755 Medtr3g073280 Medtr4g092820 Medtr1g087920 Medtr3g100100 Medtr3g083970 Medtr3g104280 Medtr1g056490 Medtr2g435530 Medtr1g115230 Medtr1g092570 Medtr4g113360 Medtr7g117445
Medtr7g113450 Medtr8g090120 Medtr1g052110 Medtr4g119428 Medtr3g106340 Medtr4g053420 Medtr7g094400 Medtr3g116595 Medtr7g099960 Medtr7g052380 Medtr4g071330 Medtr7g081260 Medtr4g073830 Medtr3g035710 Medtr2g029230 Medtr4g105570 Medtr4g050460 Medtr5g058370 Medtr7g110390 Medtr2g082730 Medtr7g053520 Medtr2g097670 Medtr3g071540 Medtr4g132880 Medtr2g023500
Medtr8g471120 Medtr3g111920 Medtr4g094905 Medtr6g061610 Medtr5g020580 Medtr0082s0160 Medtr8g077570 Medtr1g090743 Medtr2g016460 Medtr5g072090 Medtr3g114700 Medtr4g066100 Medtr0512s0010 Medtr3g109010 Medtr7g080300 Medtr4g113920 Medtr1g016510 Medtr7g088070 Medtr3g111350 Medtr5g016800 Medtr3g113880 Medtr8g085280 Medtr5g006900 Medtr4g006910 Medtr5g017110
Medtr7g029350 Medtr2g105380 Medtr8g100125 Medtr1g050428 Medtr8g039400 Medtr2g449870 Medtr7g086640 Medtr5g055890 Medtr1g061860 Medtr0050s0050 Medtr4g131630 Medtr6g005610 Medtr4g065103 Medtr8g051670 Medtr3g107880 Medtr4g009620 Medtr0055s0080 Medtr2g438110 Medtr6g065270 Medtr8g007445 Medtr5g459450 Medtr3g023150 Medtr7g039320 Medtr7g094170 Medtr2g093050
Medtr1g025655 Medtr3g451270 Medtr5g077080 Medtr4g117990 Medtr3g463730 Medtr7g005460 Medtr4g023710 Medtr5g026440 Medtr3g085705 Medtr8g059740 Medtr4g113860 Medtr7g094410 Medtr7g096330 Medtr3g109655 Medtr5g037390 Medtr0212s0030 Medtr1g083995 Medtr2g021510 Medtr2g086530 Medtr3g091540 Medtr3g109430 Medtr1g077250 Medtr2g028950 Medtr3g072590 Medtr3g036400
Medtr1g057860 Medtr2g090265 Medtr5g459350 Medtr7g114260 Medtr5g005220 Medtr7g102590 Medtr4g132940 Medtr6g072290 Medtr3g100690 Medtr6g004970 Medtr8g012410 Medtr3g088110 Medtr7g108340 Medtr7g090200 Medtr3g051950 Medtr6g453350 Medtr2g014500 Medtr3g086910 Medtr8g044150 Medtr4g020720 Medtr2g042550 Medtr6g091750 Medtr6g071925 Medtr4g013220 Medtr5g008705
Medtr6g038640 Medtr7g053390
